MapMan bin: Amino acid metabolism > amino acid racemization > PLP-independent amino acid racemase
Species: Lupinus albus
Database: MapMan bin assignment (PLAZA 5.0)
Identifier: 4.3.2
Parent bin: Amino acid metabolism > amino acid racemization

Genes assigned to this bin (2):
- Lalb_Chr06g0163071
- Lalb_Chr06g0163061
